Organism: Chara braunii
Source: MapMan bin assignment (PLAZA 5.0)

Genes assigned to this bin (1):
- CBR_g20979

MapMan bin: Chromatin organisation > post-translational histone modification > histone lysine methylation > histone methylation reader activities > histone H3K36 methylation reader (EML)
Identifier: 12.3.3.9.2
Parent bin: Chromatin organisation > post-translational histone modification > histone lysine methylation > histone methylation reader activities
